A KEGG organism pathway
Organism: Microbacterium suwonense (Prokaryotes > Bacteria > Actinomycetota > Microbacterium)
Projected from a reference pathway through KEGG orthologs, so not all of it need apply to this organism.

[Reactions]
Dolichyl phosphate D-mannose + [Protein]-L-serine <=> Dolichyl phosphate + G13027 (R07620, EC 2.4.1.109). Catalysed by dolichyl-phosphate-mannose-protein mannosyltransferase: GCM10025863_02920.

The pathway described above: Other types of O-glycan biosynthesis - Microbacterium suwonense
KEGG pathway msuw00514
Class: Metabolism > Glycan biosynthesis and metabolism
